RNA processing > mRNA silencing > transacting siRNA pathway > endoribonuclease (DCL4)
Physcomitrium patens, MapMan bin assignment (PLAZA 5.0)

Identifier: 16.9.1.3
Parent bin: RNA processing > mRNA silencing > transacting siRNA pathway

Genes assigned to this bin (1):
- LOC112277957 (endoribonuclease Dicer homolog 4)
